Pathway: Naphthalene degradation - Mameliella alba
KEGG pathway malu00626
Organism: Mameliella alba (Prokaryotes > Bacteria > Alphaproteobacteria > Mameliella)
Derived from the reference map by orthology, which does not show that the pathway is active here.
Class: Metabolism > Xenobiotics biodegradation and metabolism

## Reactions
* 1-Hydroxymethylnaphthalene => 1-Naphthaldehyde. 1-Hydroxymethylnaphthalene + NAD+ <=> 1-Naphthaldehyde + NADH + H+ (R06917, EC 1.1.1.1). Catalysed by S-(hydroxymethyl)glutathione dehydrogenase / alcohol dehydrogenase: adhI_1 (KU6B_01990), KU6B_14420, KU6B_44890, adhI_2 (KU6B_56440).
* (2-Naphthyl)methanol => 2-Naphthaldehyde. (2-Naphthyl)methanol + NAD+ <=> 2-Naphthaldehyde + NADH + H+ (R06927, EC 1.1.1.1). Catalysed by S-(hydroxymethyl)glutathione dehydrogenase / alcohol dehydrogenase: adhI_1, KU6B_14420, KU6B_44890, adhI_2.
